Response to salinity

Organism: Eragrostis tef
Source: Plant Reactome R-ETE-9638808

Inferred computationally, by protein orthology, from the curated rice pathway; names of forms and residue numbers follow that pathway's proteins.

Parent pathway: Responses to stimuli: abiotic stimuli and stresses
Contains the pathways:
- Abscisic acid (ABA) mediated signaling
- TF network involved in salinity response

Participating genes (sub-pathways included) (49): Et_10A_001505, Et_10B_003583, Et_1A_004824, Et_1A_005097, Et_1A_007741, Et_1B_012536, Et_1B_014457, Et_2B_022482, Et_3A_024981, Et_3A_025489, Et_3A_025604, Et_3A_025989, Et_3A_026374, Et_3B_027941, Et_3B_029374, Et_3B_029840, Et_3B_030727, Et_3B_031504, Et_4A_032495, Et_4A_032772, Et_4A_034927, Et_4A_035020, Et_4A_035701, Et_4B_036680, Et_4B_036990, Et_4B_039086, Et_4B_039172, Et_4B_039740, Et_6A_047686, Et_6A_048163, Et_6B_049508, Et_6B_049600, Et_7A_050916, Et_7A_052220, Et_7A_052257, Et_7A_052761, Et_7B_053639, Et_7B_053956, Et_7B_054872, Et_7B_054904, Et_8A_058473, Et_8B_060804, Et_9A_061122, Et_9A_062174, Et_9A_062481, Et_9A_063262, Et_9B_063811, Et_9B_064700, Et_9B_065045